Prubens (Penicillium-GEMs), a genome-scale metabolic model of Penicillium rubens: subsystems with one or two reactions (part 3 of 4)
The model file names no subsystems; reactions are grouped by the subsystem or pathway that their identifiers have in BiGG, VMH, KEGG or MetaCyc, so a group may be only a fragment of its pathway.

- S-ureidoglycolate + NAD(P)+ → H+ + NAD(P)H + oxalurate in the CCO-CYTOSOL. no name ENZRXN-14402, encoded by N7525_010376 [PCH_Pc16g13590].
- oxalurate + phosphate → oxamate + carbamoyl phosphate in the CCO-CYTOSOL. no name ENZRXN-14403, encoded by N7525_011072 [PCH_Pc16g03770].
Subsystem: allantoin degradation IV (anaerobic)

- (13E)-(15S)-11-alpha,15-dihydroxy-9-oxoprost-13-enoate + NADP+ ⇌ H+ + (13E)-11-alpha-hydroxy-9,15-dioxoprost-13-enoate + NADPH in the CCO-CYTOSOL. no name _1.1.1.197-RXN, encoded by N7525_005416 [PCH_Pc22g08240].
Subsystem: di-homo-gamma-linolenate metabolites biosynthesis

- ATP + 1D-myo-inositol 1-diphosphate 2,3,4,5,6-pentakisphosphate → ADP + 1D-myo-inositol 1,5-bis(diphosphate) 2,3,4,6-tetrakisphosphate in the CCO-CYTOSOL. no name ENZRXN-17169, encoded by PCH_Pc14g00820.
Subsystem: inositol diphosphates biosynthesis

- urea + 2 H+ + H2O → 2 ammonium + CO2 in the CCO-CYTOSOL. no name ENZRXN-1448, encoded by PCH_Pc16g09230 or PCH_Pc20g12790.
Subsystem: urea degradation II

- 2 a ferrocytochrome b5 + a [glycerolipid]-arachidonate + 2 H+ + oxygen → a [glycerolipid]-icosapentaenoate + 2 H2O + 2 a ferricytochrome b5 in the CCO-CYTOSOL. arachidonate Delta17 desaturase, encoded by N7525_003929 [PCH_Pc22g24730].
Subsystem: icosapentaenoate biosynthesis VI (fungi)

- oxygen + beta-D-glucopyranose → hydrogen peroxide + D-glucono-1,5-lactone in the CCO-CYTOSOL. no name ENZRXN-20729, encoded by N7525_009353 [PCH_Pc20g09560].
Subsystem: Pentose phosphate pathway

- oleoyl-CoA + glycerone phosphate → CoA + 1-oleoyl-2-lyso-glycerone phosphate in the CCO-CYTOSOL. no name ENZRXN-22412, encoded by N7525_005643 [PCH_Pc22g05820].
- H+ + 1-oleoyl-2-lyso-glycerone phosphate + NADPH → 1-oleyl-2-lyso-phosphatidate + NADP+ in the CCO-CYTOSOL. no name ENZRXN-22321, encoded by N7525_003500 [PCH_Pc13g06640].
Subsystem: phosphatidate biosynthesis (yeast)

- L-quinate + NAD+ → NADH + H+ + 3-dehydroquinate in the CCO-CYTOSOL. no name ENZRXN-17380, encoded by N7525_003333 [PCH_Pc13g08380].
Subsystem: quinate degradation II

- glycerol + NADP+ ⇌ D-glyceraldehyde + NADPH + H+ in the CCO-CYTOSOL. no name ENZRXN-22131, encoded by akr1 [PCH_Pc20g15580].
- NADP+ + glycerol ⇌ H+ + NADPH + dihydroxyacetone in the CCO-CYTOSOL. no name GLYCEROL-2-DEHYDROGENASE-NADP+-RXN, encoded by gldB [PCH_Pc22g04850].
Subsystem: Glycerolipid metabolism

- D-galactono-1,4-lactone + H2O → D-galactonate + H+ in the CCO-CYTOSOL. D-galactono-1,4-lactonase, encoded by N7525_010553 [PCH_Pc16g12050].
Subsystem: D-galactose degradation II

- maltotetraose + phosphate → alpha-D-glucopyranose 1-phosphate + maltotriose in the CCO-CYTOSOL. no name MALDEXPHOSPHORYL-ENZRXN, encoded by PCH_Pc13g11660.
Subsystem: glycogen degradation I

- thiamine phosphate + H2O → phosphate + thiamine in the CCO-CYTOSOL. acid phosphatase, encoded by PCH_Pc20g07100.
Subsystem: thiamine diphosphate biosynthesis III (Staphylococcus)

- H+ + NADPH + acetoacetyl-CoA → (3R)-3-hydroxybutanoyl-CoA + NADP+ in the CCO-CYTOSOL. no name ENZRXN-14480, encoded by N7525_003482 [PCH_Pc13g06830].
Subsystem: acetyl-CoA fermentation to butanoate II

- (R)-NADHX → (S)-NADHX in the CCO-CYTOSOL. no name ENZRXN0-7484, encoded by N7525_004760 [PCH_Pc22g16280].
- (S)-NADHX + ATP → ADP + phosphate + H+ + NADH in the CCO-CYTOSOL. (6S)-6beta-hydroxy-1,4,5,6-tetrahydronicotinamide-adenine-dinucleotide hydro-lyase (ATP-hydrolysing; NADH-forming), encoded by N7525_004342 [PCH_Pc22g20230].
Subsystem: NADH repair

- H2O + (R)-pantothenate ⇌ beta-alanine + (R)-pantoate in the CCO-CYTOSOL. no name PANTOTHENASE-RXN, no gene assigned.
Subsystem: Pantothenate and CoA biosynthesis

- (3R)-3-hydroxy-2-oxo-4 phosphonooxybutanoate + L-glutamate → 2-oxoglutarate + 4-phospho-hydroxy-L-threonine in the CCO-CYTOSOL. no name ENZRXN66-18859, encoded by N7525_002076 [PCH_Pc12g04370].
Subsystem: superpathway of pyridoxal 5'-phosphate biosynthesis and salvage

- ATP + guanosine → H+ + GMP + ADP in the CCO-CYTOSOL. no name ENZRXN-12187, encoded by N7525_008266 [PCH_Pc21g17460].
- guanine + 5-phospho-alpha-D-ribose 1-diphosphate → GMP + diphosphate in the CCO-CYTOSOL. no name ENZRXN-17849, encoded by N7525_003575 [PCH_Pc13g05890].
Subsystem: superpathway of guanine and guanosine salvage

- L-ribulose + ATP → H+ + L-ribulose 5-phosphate + ADP in the CCO-CYTOSOL. no name RIBULOKIN-ENZRXN, encoded by N7525_003589 [PCH_Pc13g05740] or N7525_010729 [PCH_Pc16g10220] or N7525_008907 [PCH_Pc20g04760].
- L-ribulose 5-phosphate → D-xylulose 5-phosphate in the CCO-CYTOSOL. no name ENZRXN0-722, encoded by N7525_010620 [PCH_Pc16g11350].
Subsystem: L-arabinose degradation I

- H2O + (S)-2-amino-6-oxohexanoate + NAD(P)+ → NAD(P)H + L-2-aminoadipate + 2 H+ in the CCO-CYTOSOL. no name ENZRXN66-6201, encoded by PCH_Pc22g06310.
Subsystem: L-lysine degradation XI (mammalian)

- aminocarboxymuconate semialdehyde + H+ → (2Z,4E)-2-amino-6-oxohexa-2,4-dienoate + CO2 in the CCO-CYTOSOL. no name ENZRXN-16791, encoded by N7525_007237 [PCH_Pc21g07690] or PCH_Pc20g02360.
Subsystem: 2-nitrobenzoate degradation I

- 2-oxoglutarate + L-kynurenine ⇌ L-glutamate + 4-(2-aminophenyl)-2,4-dioxobutanoate in the CCO-CYTOSOL. no name ENZRXN66-5319, encoded by N7525_005053 [PCH_Pc22g13130].
Subsystem: L-tryptophan degradation XI (mammalian, via kynurenine)

- 3-methylbutanol + NAD(P)+ ⇌ 3-methylbutanal + NAD(P)H + H+ in the CCO-CYTOSOL. no name ENZRXN-21880, encoded by N7525_000022 [PCH_Pc14g00230] or N7525_006482 [PCH_Pc21g20670] or N7525_004318 [PCH_Pc22g20490].
Subsystem: L-leucine degradation III

- oxygen + catechol → 2 H+ + cis,cis-muconate in the CCO-CYTOSOL. no name ENZRXN-16125, encoded by N7525_000356 [PCH_Pc13g01500].
Subsystem: catechol degradation to beta-ketoadipate

- oxygen + NADH + 5-methylsalicylate + 2 H+ → NAD+ + CO2 + 4-methylcatechol + H2O in the CCO-CYTOSOL. 5-methylsalicylate hydroxylase, encoded by PCH_Pc15g00910.
- oxygen + NADH + 2 H+ + 4-methylsalicylate → H2O + NAD+ + 4-methylcatechol + CO2 in the CCO-CYTOSOL. 4-methylsalicylate hydroxylase, encoded by PCH_Pc15g00910.
Subsystem: methylsalicylate degradation

- NADP+ + H2O + acetaldehyde → NADPH + acetate + 2 H+ in the CCO-CYTOSOL. no name ENZRXN-14619, encoded by PCH_Pc22g03630.
Subsystem: pyruvate fermentation to acetate VIII

- GDP-alpha-D-mannose + a dolichyl phosphate → GDP + a dolichyl beta-D-mannosyl phosphate in the CCO-CYTOSOL. no name ENZRXN-7441, encoded by PCH_Pc13g10270.
- a [protein]-(L-serine/L-threonine) + a dolichyl beta-D-mannosyl phosphate ⇌ a [protein]-O-D-mannosyl-(L-serine/L-threonine) + a dolichyl phosphate + H+ in the CCO-CYTOSOL. no name _2.4.1.109-RXN, encoded by PCH_Pc12g05130 or pmt1 [PCH_Pc20g07670] or PCH_Pc21g05160.
Subsystem: protein O-mannosylation I (yeast)

- (S)-2-acetolactate + H+ → CO2 + (R)-acetoin in the CCO-CYTOSOL. no name ENZRXN-8922, encoded by PCH_Pc20g11450.
- (R,R)-2,3-butanediol + NAD+ ⇌ H+ + NADH + (R)-acetoin in the CCO-CYTOSOL. no name ENZRXN-17264, encoded by N7525_006663 [PCH_Pc21g01400] or PCH_Pc21g02320 or PCH_Pc23g00940.
Subsystem: superpathway of (R,R)-butanediol biosynthesis

- perakine + H+ + NADPH → raucaffrinoline + NADP+ in the CCO-CYTOSOL. no name ENZRXNMETA-19628, encoded by N7525_003513 [PCH_Pc13g06520].
Subsystem: ajmaline and sarpagine biosynthesis

- 2-trans, 4-trans-undecadienoyl-CoA + H2O → (3R)-hydroxy, 4-trans-undecenoyl-CoA in the CCO-CYTOSOL. enoyl-CoA hydratase, encoded by mfp [PCH_Pc13g05940].
Subsystem: 10-trans-heptadecenoyl-CoA degradation (MFE-dependent, yeast)

- H2O + dopamine + oxygen → ammonium + 3,4-dihydroxyphenylacetaldehyde + hydrogen peroxide in the CCO-CYTOSOL. no name ENZRXN-22436, encoded by N7525_011347 [PCH_Pc16g03430].
- H2O + 3,4-dihydroxyphenylacetaldehyde + NAD+ → NADH + 3,4-dihydroxyphenylacetate + 2 H+ in the CCO-CYTOSOL. no name ENZRXN66-5929, encoded by N7525_004053 [PCH_Pc22g23370].
Subsystem: aromatic biogenic amine degradation (bacteria)

- 2-oxoglutarate + 2 H+ + oxygen → ethene + H2O + 3 CO2 in the CCO-CYTOSOL. no name ENZRXN-19420, encoded by N7525_000417 [PCH_Pc18g05950].
Subsystem: ethylene biosynthesis II (microbes)

- phenylglyoxylate + H+ → CO2 + benzaldehyde in the CCO-CYTOSOL. no name ENZRXN-2565, encoded by PCH_Pc12g07980 or PCH_Pc12g11870.
Subsystem: mandelate degradation I

- NADPH + 8,10,16-trimethyl-3-oxooctadeca-4,8,12,14,16-pentaenoyl-[acp] + L-tryptophan + ATP → AMP + prochaetoglobosin I + H2O + a holo-[acyl-carrier protein] + diphosphate + NADP+ in the CCO-CYTOSOL. no name ENZRXN-23438, encoded by PCH_Pc14g00080.
Subsystem: chaetoglobosin A biosynthesis

- geranylgeranyl diphosphate + isopentenyl diphosphate → geranylfarnesyl diphosphate + diphosphate in the CCO-CYTOSOL. no name ENZRXN-17874, encoded by N7525_009212 [PCH_Pc20g07830] or N7525_009213 [PCH_Pc20g07840].
- H2O + geranylfarnesyl diphosphate → ophiobolin F + diphosphate in the CCO-CYTOSOL. no name ENZRXN-24207, encoded by PCH_Pc20g10860.
Subsystem: ophiobolin F biosynthesis

- choline sulfate + H2O → choline + sulfate + H+ in the CCO-CYTOSOL. no name ENZRXN-521, encoded by N7525_006084 [PCH_Pc22g01020].
Subsystem: choline-O-sulfate degradation

- H+ + daidzein + NADPH → (S)-dihydrodaidzein + NADP+ in the CCO-CYTOSOL. no name ENZRXN-20033, encoded by PCH_Pc06g00300 or PCH_Pc13g04520 or N7525_011609 [PCH_Pc16g00190].
Subsystem: coumestrol biosynthesis

- H2O + 4-guanidinobutanoate → urea + 4-aminobutanoate in the CCO-CYTOSOL. no name ENZRXN-22919, encoded by N7525_005346 [PCH_Pc22g09020].
Subsystem: L-arginine degradation VIII (arginine oxidase pathway)

- tetrahydropteroyl mono-L-glutamate [CCO-CYTOSOL] ⇌ tetrahydropteroyl mono-L-glutamate [CCO-MIT-LUM]. tetrahydrofolate mitochondrial permease, no gene assigned.
Subsystem: Transport, mitochondrial membrane

- ATP + L-homoserine → H+ + O-phospho-L-homoserine + ADP in the CCO-CYTOSOL. no name ENZRXN-2075, encoded by N7525_008547 [PCH_Pc20g00870].
- H2O + O-phospho-L-homoserine → phosphate + L-threonine in the CCO-CYTOSOL. no name ENZRXN-16113, encoded by N7525_008842 [PCH_Pc20g04010] or N7525_008843 [PCH_Pc20g04020].
Subsystem: L-threonine biosynthesis

- NAD+ + H2O + (S)-lactaldehyde → NADH + 2 H+ + (S)-lactate in the CCO-CYTOSOL. no name ENZRXN-13767, encoded by N7525_010133 [PCH_Pc06g00180] or PCH_Pc12g13660 or N7525_000106 [PCH_Pc14g01040] or PCH_Pc14g01080 or PCH_Pc18g02760 or PCH_Pc20g11160 or PCH_Pc21g22800 or PCH_Pc21g22810 or PCH_Pc22g17230.
Subsystem: superpathway of fucose and rhamnose degradation

- D-erythrulose 4-phosphate → D-erythrose 4-phosphate in the CCO-CYTOSOL. no name ENZRXN-24854, encoded by N7525_004231 [PCH_Pc22g21440].
Subsystem: D-threitol degradation

- 4-hydroxybenzoate_CCO-CYTOSOL + ALL-TRANS-HEXAPRENYL-DIPHOSPHATE_CCO-CYTOSOL → diphosphate + 3-HEXAPRENYL-4-HYDROXYBENZOATE_CCO-CYTOSOL in the CCO-CYTOSOL. no name ENZRXN-14566, encoded by N7525_008488 [PCH_Pc20g00240].
- oxygen + H+ + 3-HEXAPRENYL-4-HYDROXYBENZOATE_CCO-CYTOSOL + NADPH → NADP+ + H2O + 3-HEXAPRENYL-45-DIHYDROXYBENZOATE_CCO-CYTOSOL in the CCO-CYTOSOL. no name ENZRXN-21484, encoded by PCH_Pc22g02890.
Subsystem: superpathway of ubiquinol-6 biosynthesis (eukaryotic)

- D-glucopyranose [CCO-PERI-BAC] + H+ [CCO-PERI-BAC] → H+ [CCO-CYTOSOL] + D-glucopyranose [CCO-CYTOSOL]. transport of D-glucose, encoded by N7525_002250 [PCH_Pc12g02080] or N7525_000321 [PCH_Pc13g01920] or N7525_000198 [PCH_Pc14g01980] or N7525_009950 [PCH_Pc15g00090] or N7525_011083 [PCH_Pc16g03650] or N7525_011235 [PCH_Pc16g05670] or N7525_010328 [PCH_Pc16g14440] or N7525_000930 [PCH_Pc18g00390] or N7525_008632 [PCH_Pc20g01790] or N7525_008744 [PCH_Pc20g03010] or N7525_009470 [PCH_Pc20g10820] or N7525_009675 [PCH_Pc20g12970] or PCH_Pc20g13650 or N7525_006691 [PCH_Pc21g01730] or N7525_007554 [PCH_Pc21g09680] or PCH_Pc21g19660 or N7525_006565 [PCH_Pc21g19770] or PCH_Pc21g21590.
Subsystem: 1,3-propanediol biosynthesis (engineered)

- NADPH + curcumin + H+ → dihydrocurcumin + NADP+ in the CCO-CYTOSOL. no name ENZRXN0-7454, encoded by N7525_010285 [PCH_Pc06g01800] or N7525_007471 [PCH_Pc21g08790].
- H+ + dihydrocurcumin + NADPH → tetrahydrocurcumin + NADP+ in the CCO-CYTOSOL. no name ENZRXN0-7455, encoded by N7525_010285 [PCH_Pc06g01800] or N7525_007471 [PCH_Pc21g08790].
Subsystem: curcumin degradation

- NADP+ + 11-cis-retinol ⇌ H+ + NADPH + 11-cis-retinal in the CCO-CYTOSOL. no name ENZRXN-20376, encoded by N7525_001921 [PCH_Pc12g06300].
Subsystem: Retinol metabolism

- ATP + D-tagatofuranose 6-phosphate → H+ + D-tagatofuranose 1,6-bisphosphate + ADP in the CCO-CYTOSOL. no name ENZRXN-22212, encoded by N7525_001252 [PCH_Pc12g13500].
- D-tagatofuranose 1,6-bisphosphate → D-glyceraldehyde 3-phosphate + glycerone phosphate in the CCO-CYTOSOL. no name TAGAALDOL1-ENZRXN, encoded by N7525_007579 [PCH_Pc21g09930].
Subsystem: galactitol degradation

- an S-ubiquitinyl-[E1 ubiquitin-activating enzyme]-L-cysteine + an [E2 ubiquitin-conjugating enzyme]-L-cysteine → an [E1 ubiquitin-activating enzyme]-L-cysteine + an S-ubiquitinyl-[E2 ubiquitin-conjugating enzyme]-L-cysteine in the CCO-CYTOSOL. no name ENZRXN-19398, encoded by N7525_009223 [PCH_Pc20g07930].
- a [ubiquitin] C-terminal glycine + an [E1 ubiquitin-activating enzyme]-L-cysteine + ATP → an S-ubiquitinyl-[E1 ubiquitin-activating enzyme]-L-cysteine + AMP + diphosphate in the CCO-CYTOSOL. no name ENZRXN66-4492, encoded by ubaA [PCH_Pc21g02440].
Subsystem: protein ubiquitination

- oxygen + L-cysteine → 3-sulfinoalanine + H+ in the CCO-CYTOSOL. no name ENZRXN66-1041, encoded by N7525_000768 [PCH_Pc18g02180].
- 2-oxoglutarate + 3-sulfinoalanine ⇌ L-glutamate + 3-sulfinopyruvate in the CCO-CYTOSOL. no name ENZRXN-9021, encoded by PCH_Pc22g23100.
Subsystem: L-cysteine degradation I

- mycothiol + arsenate → mycothiol-arsenate conjugate + H2O in the CCO-CYTOSOL. no name ENZRXN-17404, encoded by PCH_Pc06g02210 or N7525_002844 [PCH_Pc13g00570] or N7525_003318 [PCH_Pc13g08540].
Subsystem: arsenate detoxification III (mycothiol)

- H2O + tert-butyl formate → tert-butanol + formate + H+ in the CCO-CYTOSOL. no name ENZRXN-24749, encoded by PCH_Pc12g08380 or PCH_Pc16g05930 or N7525_004990 [PCH_Pc22g13790] or PCH_Pc22g23820.
Subsystem: methyl tert-butyl ether degradation

- 7beta-dihydroxy-3-oxo-5beta-cholanoyl-CoA + NAD+ ⇌ NADH + H+ + 7beta-hydroxy-3-oxochol-4-en-24-oyl-CoA in the CCO-CYTOSOL. no name ENZRXN-24552, encoded by PCH_Pc06g00300 or PCH_Pc13g04520 or N7525_011609 [PCH_Pc16g00190].
Subsystem: bile acid 7beta-dehydroxylation

- D-mannitol 1-phosphate + NAD+ ⇌ beta-D-fructofuranose 6-phosphate + H+ + NADH in the CCO-CYTOSOL. no name ENZRXN-2942, encoded by N7525_004286 [PCH_Pc22g20800].
Subsystem: superpathway of hexitol degradation (bacteria)

- H2O + linuron → N,O-dimethylhydroxylamine + CO2 + 3,4-dichloroaniline in the CCO-CYTOSOL. no name ENZRXN-22827, encoded by N7525_001854 [PCH_Pc12g07030] or N7525_007968 [PCH_Pc21g14240] or PCH_Pc22g01620.
Subsystem: linuron degradation

- H2O + H+ + S-methyl-5'-thioadenosine → ammonium + S-methyl-5'-thioinosine in the CCO-CYTOSOL. no name ENZRXN-18576, encoded by N7525_001238 [PCH_Pc12g13650].
Subsystem: S-methyl-5'-thioadenosine degradation III

- ATP + alpha-D-galactose → ADP + alpha-D-galactose 1-phosphate + H+ in the CCO-CYTOSOL. no name ENZRXN-9103, encoded by N7525_003166 [PCH_Pc13g10140].
- UTP + alpha-D-galactose 1-phosphate + H+ → diphosphate + UDP-alpha-D-galactose in the CCO-CYTOSOL. no name ENZRXN-17928, encoded by N7525_009955 [PCH_Pc15g00140].
Subsystem: D-galactose detoxification

- NAD+ + xylitol → D-xylulose + H+ + NADH in the CCO-CYTOSOL. no name ENZRXN-14041, encoded by PCH_Pc16g10230 or N7525_007734 [PCH_Pc21g11540].
Subsystem: xylitol degradation

- 1-18:1-2-lysophosphatidylethanolamine + H2O → H+ + oleate + sn-glycero-3-phosphoethanolamine in the CCO-CYTOSOL. no name ENZRXN-22409, encoded by PCH_Pc12g13930.
- sn-glycero-3-phosphoethanolamine + H2O → sn-glycerol 3-phosphate + ethanolamine + H+ in the CCO-CYTOSOL. glycerophosphorylethanolamine phosphodiesterase, encoded by PCH_Pc22g25010.
Subsystem: phospholipid remodeling (phosphatidylethanolamine, yeast)

- tryprostatin B + NADPH + oxygen + H+ → 2 H2O + NADP+ + demethoxyfumitremorgin C in the CCO-CYTOSOL. no name ENZRXN-22949, encoded by N7525_007055 [PCH_Pc21g05770].
Subsystem: fumitremorgin C biosynthesis

- 3-methylbenzyl alcohol + NAD+ → H+ + 3-methylbenzaldehyde + NADH in the CCO-CYTOSOL. no name ENZRXN-13561, encoded by N7525_005857 [PCH_Pc22g03570].
Subsystem: 1,3-dimethylbenzene degradation to 3-methylbenzoate

- H2O + coniferin → D-glucopyranose + coniferyl alcohol in the CCO-CYTOSOL. no name ENZRXN-11952, encoded by PCH_Pc12g13450.
Subsystem: coniferin metabolism

- a [lipoyl-carrier protein]-L-lysine + an octanoyl-[acp] → a holo-[acyl-carrier protein] + a [lipoyl-carrier protein] N6-octanoyl-L-lysine + H+ in the CCO-CYTOSOL. no name ENZRXN3O-10771, encoded by N7525_008750 [PCH_Pc20g03070].
Subsystem: lipoate biosynthesis and incorporation I

- 4-aminobenzoate + 6-(hydroxymethyl)-7,8-dihydropterin ⇌ H2O + 7,8-dihydropteroate in the CCO-CYTOSOL. no name RXN-14226, encoded by PCH_Pc22g19630.
Subsystem: Folate biosynthesis

- nitrate + 2 H+ + 2 a reduced ferredoxin [iron-sulfur] cluster → nitrite + H2O + 2 an oxidized ferredoxin [iron-sulfur] cluster in the CCO-CYTOSOL. no name ENZRXN-14314, encoded by PCH_Pc20g03360.
Subsystem: nitrate reduction VI (assimilatory)

- decanal + NAD+ + H2O ⇌ NADH + 2 H+ + decanoate in the CCO-CYTOSOL. no name ENZRXN-23854, encoded by N7525_004053 [PCH_Pc22g23370].
- H2O + NAD+ + dodecanal ⇌ laurate + 2 H+ + NADH in the CCO-CYTOSOL. no name ENZRXN-23855, encoded by N7525_004053 [PCH_Pc22g23370].
Subsystem: fatty acid alpha-oxidation I

- (R)-malate + NAD+ ⇌ CO2 + NADH + pyruvate in the CCO-CYTOSOL. no name ENZRXN0-6288, encoded by N7525_010840 [PCH_Pc16g09060].
Subsystem: D-malate degradation

- L-fuconate ⇌ 2-dehydro-3-deoxy-L-fuconate + H2O in the CCO-CYTOSOL. no name L-FUCONATE-HYDRATASE-RXN, encoded by N7525_004390 [PCH_Pc22g19710].
Subsystem: L-fucose degradation II

- L-glutamine + scyllo-inosose → 2-oxoglutaramate + 1-amino-1-deoxy-scyllo-inositol in the CCO-CYTOSOL. no name ENZRXN-15028, encoded by PCH_Pc13g11610.
Subsystem: Streptomycin biosynthesis

- (R)-mevalonate + CoA + 2 NAD+ → (S)-3-hydroxy-3-methylglutaryl-CoA + 2 H+ + 2 NADH in the CCO-CYTOSOL. no name ENZRXN-12270, encoded by PCH_Pc18g05230.
Subsystem: mevalonate degradation

- oxalate + CoA + ATP → oxalyl-CoA + AMP + diphosphate in the CCO-CYTOSOL. no name OXALATE--COA-LIGASE-RXN, encoded by N7525_001572 [PCH_Pc12g09980].
Subsystem: oxalate degradation VI

- 3-maleylpyruvate + H2O → pyruvate + maleate + H+ in the CCO-CYTOSOL. no name ENZRXN-16402, encoded by N7525_000288 [PCH_Pc13g02270] or N7525_000128 [PCH_Pc14g01270] or PCH_Pc20g02520 or N7525_005495 [PCH_Pc22g07400] or N7525_004572 [PCH_Pc22g17680].
Subsystem: gentisate degradation II

- ATP + adenosine → ADP + AMP + H+ in the CCO-CYTOSOL. no name ENZRXN-12208, encoded by N7525_008266 [PCH_Pc21g17460].
Subsystem: adenine and adenosine salvage VI

- an electron-transfer quinone + (-)-dehydrodiconiferyl acid → (-)-dehydrodiconiferyl acid aldehyde + an electron-transfer quinol in the CCO-CYTOSOL. no name ENZRXN-24696, encoded by N7525_003308 [PCH_Pc13g08640].
- (-)-dehydrodiconiferyl acid aldehyde gem-diol + an electron-transfer quinone → H+ + an electron-transfer quinol + (-)-dehydrodiconiferyl acid carboxylate in the CCO-CYTOSOL. no name ENZRXN-25058, encoded by N7525_003308 [PCH_Pc13g08640].
Subsystem: (-)-dehydrodiconiferyl alcohol degradation

- L-arginine + oxygen + 2-oxoglutarate → CO2 + guanidinium + (S)-1-pyrroline-5-carboxylate + succinate + H+ + H2O in the CCO-CYTOSOL. no name RXN-13396, encoded by N7525_000417 [PCH_Pc18g05950].
Subsystem: ethylene biosynthesis IV (engineered)

- an L-1-phosphatidylethanolamine + S-adenosyl-L-methionine → S-adenosyl-L-homocysteine + H+ + a phosphatidyl-N-methylethanolamine in the CCO-CYTOSOL. no name ENZRXN-19324, encoded by N7525_006724 [PCH_Pc21g02080].
Subsystem: phosphatidylcholine biosynthesis V

- D-gluconate + ATP → D-gluconate 6-phosphate + ADP + H+ in the CCO-CYTOSOL. no name GLUCONOKINII-ENZRXN, encoded by N7525_005703 [PCH_Pc22g05190].
Subsystem: D-gluconate degradation

- NADPH + H+ + 2,5-didehydro-D-gluconate → NADP+ + 2-keto-L-gulonate in the CCO-CYTOSOL. no name ENZRXN-21177, encoded by N7525_002531 [PCH_Pc13g15120].
Subsystem: ketogluconate metabolism

- H+ + N-acetyl-alpha-D-galactosamine 1-phosphate + UTP ⇌ diphosphate + UDP-N-acetyl-alpha-D-galactosamine in the CCO-CYTOSOL. no name RXN-13760, encoded by PCH_Pc21g11950.
Subsystem: UDP-N-acetyl-D-galactosamine biosynthesis III

- 2 ATP + hydrogencarbonate + ammonium → phosphate + carbamoyl phosphate + 2 ADP + 2 H+ in the CCO-CYTOSOL. no name ENZRXN-11686, encoded by PCH_Pc21g21940.
Subsystem: UREA CYCLE

- D-glyceraldehyde 3-phosphate + D-sedoheptulose 7-phosphate ⇌ beta-D-fructofuranose 6-phosphate + D-erythrose 4-phosphate in the CCO-CYTOSOL. no name TRANSALDOLB-ENZRXN, encoded by N7525_008218 [PCH_Pc21g16950].
Subsystem: pentose phosphate pathway (non-oxidative branch)

- H2O + a glycerophosphodiester → H+ + sn-glycerol 3-phosphate + an alcohol in the CCO-CYTOSOL. no name GLYCPDIESTER-PERI-ENZRXN, encoded by PCH_Pc21g06470.
Subsystem: glycerophosphodiester degradation

- isomaltose + H2O → D-glucopyranose + alpha-D-glucopyranose in the CCO-CYTOSOL. no name ENZRXN66-189, encoded by PCH_Pc15g01900 or N7525_009643 [PCH_Pc20g12650] or N7525_005447 [PCH_Pc22g07880].
Subsystem: Starch and sucrose metabolism

- xanthosine + phosphate → alpha-D-ribose-1-phosphate + xanthine in the CCO-CYTOSOL. no name ENZRXN-1424, encoded by PCH_Pc12g04650.
Subsystem: inosine 5'-phosphate degradation

- 4-dihydrocoumaroyl-CoA + 3 H+ + 3 malonyl-CoA → phloretin + 3 CO2 + 4 CoA in the CCO-CYTOSOL. no name ENZRXN-17860, encoded by PCH_Pc22g09640.
Subsystem: phloridzin biosynthesis

- NADPH + a very-long-chain trans-2,3-dehydroacyl-CoA + H+ → NADP+ + a very-long-chain 2,3,4-saturated fatty acyl CoA in the CCO-CYTOSOL. no name ENZRXN-20298, encoded by N7525_005536 [PCH_Pc22g07000].
Subsystem: very long chain fatty acid biosynthesis I

- 3 malonyl-CoA + 3 H+ + benzoyl-CoA → 3,5-dihydroxybiphenyl + 4 CO2 + 4 CoA in the CCO-CYTOSOL. no name ENZRXN-20778, encoded by PCH_Pc22g09640.
Subsystem: aucuparin biosynthesis

- H2O + acetylcholine → choline + acetate + H+ in the CCO-CYTOSOL. no name ENZRXN-19571, encoded by PCH_Pc13g15360.
Subsystem: Glycerophospholipid metabolism

- NAD(P)H + oxygen + H+ + 4-nitrophenol → 1,4-benzoquinone + H2O + nitrite + NAD(P)+ in the CCO-CYTOSOL. no name ENZRXN-13887, encoded by PCH_Pc21g22460.
Subsystem: 4-nitrophenol degradation I

- 3-hydroxybenzoate + oxygen + NADH + H+ → gentisate + NAD+ + H2O in the CCO-CYTOSOL. no name ENZRXN-3114, encoded by N7525_007608 [PCH_Pc21g10230] or PCH_Pc22g17670.
- oxygen + H+ + NADPH + 3-hydroxybenzoate → NADP+ + protocatechuate + H2O in the CCO-CYTOSOL. no name ENZRXN-3113, encoded by PCH_Pc20g01980.
Subsystem: m-cresol degradation

- ATP + (R)-pantothenate → H+ + (R)-4'-phosphopantothenate + ADP in the CCO-CYTOSOL. type III pantothenate kinase, encoded by N7525_008670 [PCH_Pc20g02220].
- L-cysteine + ATP + (R)-4'-phosphopantothenate → H+ + R-4'-phosphopantothenoyl-L-cysteine + AMP + diphosphate in the CCO-CYTOSOL. no name ENZRXN66-19821, encoded by N7525_008666 [PCH_Pc20g02180].
Subsystem: superpathway of coenzyme A biosynthesis III (mammals)

- 3alpha,7alpha-dihydroxy-24-oxo-5beta-cholestanoyl CoA + CoA → propanoyl-CoA + chenodeoxycholoyl-CoA in the CCO-CYTOSOL. no name ENZRXN-15613, encoded by N7525_009933 [PCH_Pc20g15660] or N7525_004684 [PCH_Pc22g17070].
- CoA + 3alpha,7alpha,12alpha-trihydroxy-24-oxo-5-beta-cholestanoyl CoA → propanoyl-CoA + choloyl-CoA in the CCO-CYTOSOL. no name ENZRXN-15816, encoded by N7525_009933 [PCH_Pc20g15660] or N7525_004684 [PCH_Pc22g17070].
Subsystem: bile acid biosynthesis, neutral pathway

- a [pyruvate dehydrogenase E2 protein] N6-dihydrolipoyl-L-lysine + acetyl-CoA → a [pyruvate dehydrogenase E2 protein] N6-S-acetyldihydrolipoyl-L-lysine + CoA in the CCO-CYTOSOL. no name ENZRXN-2907, encoded by PCH_Pc20g01630.
Subsystem: superpathway of acetyl-CoA biosynthesis

- tartronate semialdehyde + H+ + NADH → NAD+ + D-glycerate in the CCO-CYTOSOL. no name ENZRXN0-6425, encoded by N7525_007580 [PCH_Pc21g09940].
- H2O + acetyl-CoA + glyoxylate → (S)-malate + H+ + CoA in the CCO-CYTOSOL. no name MALATESYN-ENZRXN, encoded by N7525_009733 [PCH_Pc20g13550].
Subsystem: superpathway of glycol metabolism and degradation

- ATP + cytidine → ADP + H+ + CMP in the CCO-CYTOSOL. no name ENZRXN-21368, encoded by N7525_005332 [PCH_Pc22g09180].
- guanosine + phosphate → alpha-D-ribose-1-phosphate + guanine in the CCO-CYTOSOL. no name ENZRXN-15806, encoded by PCH_Pc12g04650.
Subsystem: nucleoside and nucleotide degradation (archaea)

- H2O + L-tryptophan → ammonium + pyruvate + indole in the CCO-CYTOSOL. no name TRYPTOPHAN-RXN, encoded by PCH_Pc16g07050.
- NADP+ + indole-3-ethanol ⇌ NADPH + indole acetaldehyde + H+ in the CCO-CYTOSOL. no name _1.1.1.191-RXN, encoded by N7525_002025 [PCH_Pc12g05170].
Subsystem: Tryptophan metabolism

- NAD+ + H2O + (R)-lactaldehyde → 2 H+ + NADH + (R)-lactate in the CCO-CYTOSOL. no name LACTALDEHYDE-OXI-RXN, encoded by N7525_010133 [PCH_Pc06g00180] or PCH_Pc12g13660 or N7525_000106 [PCH_Pc14g01040] or PCH_Pc14g01080 or PCH_Pc18g02760 or PCH_Pc20g11160 or PCH_Pc21g22800 or PCH_Pc21g22810 or PCH_Pc22g17230.
- (R)-lactate + 2 an oxidized c-type cytochrome → 2 H+ + 2 a reduced c-type cytochrome + pyruvate in the CCO-CYTOSOL. no name ENZRXN-13733, encoded by PCH_Pc20g02930 or PCH_Pc21g11530 or N7525_008041 [PCH_Pc21g14970].
Subsystem: methylglyoxal degradation VI

- 4-hydroxyphenylpyruvate + oxygen → CO2 + homogentisate in the CCO-CYTOSOL. no name ENZRXN-12555, encoded by PCH_Pc13g08330 or N7525_001659 [PCH_Pc12g09060] or N7525_005523 [PCH_Pc22g07130].
Subsystem: vitamin E biosynthesis (tocopherols)

- 5-phospho-alpha-D-ribose 1-diphosphate + uracil → UMP + diphosphate in the CCO-CYTOSOL. no name URACIL-PRIBOSYLTRANS-ENZRXN, encoded by N7525_008509 [PCH_Pc20g00460].
Subsystem: pyrimidine nucleobases salvage I

- D-glucaro-1,4-lactone → 5-dehydro-4-deoxy-D-glucarate + H+ in the CCO-CYTOSOL. no name ENZRXN-23159, encoded by PCH_Pc12g11080.
Subsystem: D-glucuronate degradation II

- S-adenosyl-L-methionine + H+ → CO2 + S-adenosyl 3-(methylthio)propylamine in the CCO-CYTOSOL. no name ENZRXN-11862, encoded by N7525_008403 [PCH_Pc21g01250].
Subsystem: spermine biosynthesis

- H+ + 12-oxo-cis-10,15-phytodienoate + NADPH → NADP+ + 3-oxo-2-(cis-2'-pentenyl)-cyclopentane-1-octanoate in the CCO-CYTOSOL. no name ENZRXNQT-4922, encoded by PCH_Pc16g11690 or N7525_000385 [PCH_Pc18g06290] or PCH_Pc20g12840.
Subsystem: jasmonic acid biosynthesis

- NADPH + oxygen + 1,8-cineole + H+ → H2O + 2-exo-hydroxy-1,8-cineole + NADP+ in the CCO-CYTOSOL. no name ENZRXN-20086, encoded by PCH_Pc16g14640.
Subsystem: 1,8-cineole degradation

- an aminated amino group donor + vanillin ⇌ vanillylamine + a deaminated amino group donor in the CCO-CYTOSOL. no name ENZRXN-14407, encoded by PCH_Pc21g23440 or PCH_Pc22g12630.
Subsystem: capsaicin biosynthesis

- oxygen + 2 H+ + palmitoleoyl-CoA + 2 a ferrocytochrome b5 → 2 H2O + 2 a ferricytochrome b5 + (9Z,12Z)-hexadeca-9,12-dienoyl-CoA in the CCO-CYTOSOL. no name ENZRXN-15165, encoded by N7525_003929 [PCH_Pc22g24730].
Subsystem: sorgoleone biosynthesis

- 3-cis-dodecenoyl-CoA ⇌ trans-dodec-2-enoyl-CoA in the CCO-CYTOSOL. no name ENZRXN-21826, encoded by N7525_009626 [PCH_Pc20g12470].
Subsystem: oleate beta-oxidation (isomerase-dependent, yeast)

- 5-amino-1-(5-phospho-beta-D-ribosyl)imidazole + CO2 → 2 H+ + 5-amino-1-(5-phospho-D-ribosyl)imidazole-4-carboxylate in the CCO-CYTOSOL. no name ENZRXN66-155, encoded by N7525_005771 [PCH_Pc22g04460].
Subsystem: inosine-5'-phosphate biosynthesis II

- 4-methylbenzyl alcohol + NAD+ → 4-methylbenzaldehyde + H+ + NADH in the CCO-CYTOSOL. no name ENZRXN-13562, encoded by N7525_005857 [PCH_Pc22g03570].
Subsystem: 1,4-dimethylbenzene degradation to 4-methylbenzoate

- cyclo-acetoacetyl-L-tryptophan + dimethylallyl diphosphate → diphosphate + beta-cyclopiazonate in the CCO-CYTOSOL. cAATRP prenyltransferase, encoded by PCH_Pc21g15430.
Subsystem: alpha-cyclopiazonate biosynthesis

- NADH + H+ + a (2-trans-11-cis)-vaccen-2-enoyl-[acp] → a cis-vaccenoyl-[acp] + NAD+ in the CCO-CYTOSOL. no name ENZRXN0-7706, encoded by N7525_000072 [PCH_Pc14g00740].
Subsystem: cis-vaccenate biosynthesis

- pyridoxine + oxygen → pyridoxal + hydrogen peroxide in the CCO-CYTOSOL. no name ENZRXN-13992, encoded by PCH_Pc21g10250.
Subsystem: vitamin B6 degradation

- N-methylhydantoin + 2 H2O + ATP → phosphate + N-carbamoylsarcosine + ADP + 2 H+ in the CCO-CYTOSOL. no name ENZRXN-11342, encoded by N7525_000048 [PCH_Pc14g00500].
Subsystem: creatinine degradation II

- 2-iminosuccinate + glycerone phosphate → 2 H2O + phosphate + quinolinate in the CCO-CYTOSOL. no name ENZRXN-13365, no gene assigned.
Subsystem: nicotine biosynthesis

- cytosine + H2O + H+ → uracil + ammonium in the CCO-CYTOSOL. no name ENZRXN-11345, encoded by N7525_010742 [PCH_Pc16g10090].
Subsystem: pyrimidine nucleobases salvage II

- N5-hydroxy-L-ornithine + acetyl-CoA → N5-acetyl-N5-hydroxy-L-ornithine + CoA in the CCO-CYTOSOL. no name ENZRXN-17362, encoded by N7525_011065 [PCH_Pc16g03860] or N7525_004328 [PCH_Pc22g20380].
Subsystem: ferrichrome biosynthesis

- NAD(P)H + 3-oxo-icosatetraenoyl-CoA + H+ → (8Z,11Z,14Z,17Z)-3-hydroxy-icosa-8,11,14,17-tetraenoyl-CoA + NAD(P)+ in the CCO-CYTOSOL. no name RXN-16020, encoded by N7525_009957 [PCH_Pc15g00160].
- (2E,8Z,11Z,14Z,17Z)-icosa-2,8,11,14,17-pentaenoyl-CoA + a reduced electron acceptor → (8Z,11Z,14Z,17Z)-icosa-8,11,14,17-tetraenoyl-CoA + an oxidized electron acceptor in the CCO-CYTOSOL. no name RXN-16022, encoded by N7525_005536 [PCH_Pc22g07000].
Subsystem: icosapentaenoate biosynthesis I (lower eukaryotes)

- ammonium + ATP + a diphthine-[translation elongation factor 2] → diphosphate + H+ + AMP + a diphthamide-[translation elongation factor 2] in the CCO-CYTOSOL. no name ENZRXN-21203, encoded by N7525_000644 [PCH_Pc18g03510].
- an L-histidine-[translation elongation factor 2] + S-adenosyl-L-methionine → H+ + S-methyl-5'-thioadenosine + a 2-[(3S)-3-amino-3-carboxypropyl]-L-histidine-[translation elongation factor 2] in the CCO-CYTOSOL. no name ENZRXN-17715, encoded by (PCH_Pc22g07220) and (N7525_000459 [PCH_Pc18g05550]) and (dph1 [PCH_Pc20g14680]).
Subsystem: diphthamide biosynthesis I (archaea)

- NAD+ + scyllo-inositol ⇌ NADH + H+ + scyllo-inosose in the CCO-CYTOSOL. iolx, encoded by N7525_002086 [PCH_Pc12g04260] or N7525_000310 [PCH_Pc13g02040] or PCH_Pc20g15250 or PCH_Pc21g07750 or PCH_Pc22g20320.
Subsystem: myo-, chiro- and scyllo-inositol degradation

- L-glutamate + dTDP-4-dehydro-6-deoxy-alpha-D-glucopyranose → dTDP-viosamine + 2-oxoglutarate in the CCO-CYTOSOL. no name ENZRXN-21968, encoded by PCH_Pc13g11610.
Subsystem: dTDP-D-desosamine biosynthesis

- zymosterol → 5alpha-cholesta-7,24-dien-3beta-ol in the CCO-CYTOSOL. no name ENZRXN66-4067, encoded by N7525_010196 [PCH_Pc06g00810] or PCH_Pc21g21520.
Subsystem: cholesterol biosynthesis I

- D-glucopyranose 6-phosphate → 1D-myo-inositol 3-monophosphate in the CCO-CYTOSOL. no name ENZRXN-5201, encoded by N7525_003896 [PCH_Pc22g25050].
- 1D-myo-inositol 3-monophosphate + H2O → myo-inositol + phosphate in the CCO-CYTOSOL. no name ENZRXN-5202, encoded by N7525_003332 [PCH_Pc13g08390].
Subsystem: myo-inositol biosynthesis

- UDP-N-acetyl-alpha-D-glucosamine + a (3R)-3-hydroxymyristoyl-[acp] → UDP-3-O-[(3R)-3-hydroxymyristoyl]-N-acetyl-alpha-D-glucosamine + a holo-[acyl-carrier protein] in the CCO-CYTOSOL. no name UDPNACETYLGLUCOSAMACYLTRANS-ENZRXN, encoded by PCH_Pc17g00810.
- D-ribulose 5-phosphate → aldehydo-D-arabinose 5-phosphate in the CCO-CYTOSOL. no name DARAB5PISOM-ENZRXN, encoded by N7525_001696 [PCH_Pc12g08670].
Subsystem: superpathway of (Kdo)2-lipid A biosynthesis

- H2O + 1-(alpha-D-sulfoquinovosyl)glycerol → sulfoquinovose + glycerol in the CCO-CYTOSOL. no name ENZRXN0-8142, encoded by PCH_Pc12g00950.
- an alpha-sulfoquinovosyl diacylglycerol + H2O → a 1,2-diglyceride + sulfoquinovose in the CCO-CYTOSOL. no name ENZRXN0-8141, encoded by PCH_Pc12g00950.
Subsystem: sulfoquinovosyl diacylglycerides and sulfoquinovosyl glycerol degradation

- hydroxypyruvate + H+ + NAD(P)H → NAD(P)+ + D-glycerate in the CCO-CYTOSOL. no name ENZRXN-3901, encoded by N7525_006830 [PCH_Pc21g03190].
- (S)-malyl-CoA ⇌ glyoxylate + acetyl-CoA in the CCO-CYTOSOL. no name ENZRXN-18765, encoded by N7525_005907 [PCH_Pc22g02980].
Subsystem: formaldehyde assimilation I (serine pathway)

- malonyl-CoA + palmitoyl-CoA + H+ → 3-oxo-stearoyl-CoA + CO2 + CoA in the CCO-CYTOSOL. no name ENZRXN-15146, encoded by N7525_008393 [PCH_Pc21g18830].
Subsystem: stearate biosynthesis I (animals and fungi)

- dCMP + ATP → ADP + dCDP in the CCO-CYTOSOL. no name ENZRXN-21269, encoded by ura6 [PCH_Pc21g04870].
Subsystem: pyrimidine deoxyribonucleotide phosphorylation

- H2O + glycolaldehyde + NAD+ → glycolate + 2 H+ + NADH in the CCO-CYTOSOL. no name GLYCOLALD-DEHYDROG-ENZRXN, encoded by PCH_Pc12g13660.
Subsystem: D-arabinose degradation I

- 12,13-epoxytrichothec-9-ene + H+ + oxygen + NADPH → trichodermol + NADP+ + H2O in the CCO-CYTOSOL. no name ENZRXN-24251, encoded by PCH_Pc22g12100.
Subsystem: harzianum A and trichodermin biosynthesis

- 4-aminobutanal + H2O + NAD+ → NADH + 4-aminobutanoate + 2 H+ in the CCO-CYTOSOL. no name ENZRXN-11889, encoded by PCH_Pc12g13660.
- H2O + agmatine → urea + putrescine in the CCO-CYTOSOL. no name ENZRXN-1601, encoded by PCH_Pc16g13170 or N7525_007131 [PCH_Pc21g06570] or N7525_005346 [PCH_Pc22g09020].
Subsystem: superpathway of L-arginine, putrescine, and 4-aminobutanoate degradation

- 5-phospho-alpha-D-ribose 1-diphosphate + nicotinate + H2O + ATP → beta-nicotinate D-ribonucleotide + diphosphate + phosphate + ADP in the CCO-CYTOSOL. no name NICOTINATEPRIBOSYLTRANS-ENZRXN, encoded by PCH_Pc21g12530.
- beta-nicotinamide D-ribonucleotide + ATP + H+ → diphosphate + NAD+ in the CCO-CYTOSOL. no name ENZRXN0-279, encoded by N7525_001697 [PCH_Pc12g08660].
Subsystem: superpathway of NAD biosynthesis in eukaryotes

- a trans-3-enoyl-CoA → a trans-2-enoyl-CoA in the CCO-CYTOSOL. no name ENZRXNQT-10753, encoded by N7525_009626 [PCH_Pc20g12470].
- (3R)-hydroxydecanoyl-CoA ⇌ H2O + trans-dec-2-enoyl-CoA in the CCO-CYTOSOL. no name ENZRXN-22038, encoded by mfp [PCH_Pc13g05940].
Subsystem: unsaturated, even numbered fatty acid beta-oxidation

- ATP + propanoyl-CoA + hydrogencarbonate ⇌ ADP + (S)-methylmalonyl-CoA + phosphate + H+ in the CCO-CYTOSOL. no name ENZRXN-14490, encoded by (N7525_004860 [PCH_Pc22g15170]) and (PCH_Pc21g09460).
Subsystem: propanoyl CoA degradation I

- (25S)-3-oxocholest-4-en-26-oyl-CoA ⇌ (25R)-3-oxocholest-4-en-26-oyl-CoA in the CCO-CYTOSOL. no name ENZRXN-24770, encoded by PCH_Pc22g13680.
Subsystem: cholesterol degradation to androstenedione II (cholesterol dehydrogenase)

- 2 a ferrocytochrome b5 + a [glycerolipid]-oleate + oxygen + 2 H+ → a [glycerolipid]-linoleate + 2 H2O + 2 a ferricytochrome b5 in the CCO-CYTOSOL. no name ENZRXN-23451, encoded by PCH_Pc12g03490 or N7525_002710 [PCH_Pc13g13170].
Subsystem: linoleate biosynthesis I (plants)

- NAD+ + L-glutamate-5-semialdehyde + H2O → NADH + 2 H+ + L-glutamate in the CCO-CYTOSOL. no name PYRROLINECARBDEHYDROG-ENZRXN, encoded by prnC [PCH_Pc12g08900].
Subsystem: L-arginine degradation I (arginase pathway)

- indole acetaldehyde + H2O + NAD+ → 2 H+ + indole-3-acetate + NADH in the CCO-CYTOSOL. no name ENZRXN66-5921, encoded by N7525_004053 [PCH_Pc22g23370].
Subsystem: L-tryptophan degradation X (mammalian, via tryptamine)

- H+ + H2O + adenosine → inosine + ammonium in the CCO-CYTOSOL. no name ENZRXN-3161, encoded by aah1 [PCH_Pc16g10530].
- phosphate + inosine → alpha-D-ribose-1-phosphate + hypoxanthine in the CCO-CYTOSOL. no name INOPHOSPHOR-ENZRXN, encoded by PCH_Pc12g04650.
Subsystem: purine nucleotides degradation II (aerobic)